Organism: Zea mays
Source: MapMan bin assignment (MapMan store resource 537)

Genes assigned to this bin (1):
- LOC100382419 (cytochrome c6)

MapMan bin: Photosynthesis > photophosphorylation > Cytb6/f to PS-I electron carriers > cytochrome hemoprotein (Cytc6a)
Identifier: 1.1.3.2
Parent bin: Photosynthesis > photophosphorylation > Cytb6/f to PS-I electron carriers
